Bacterial chemotaxis - Sanguibacter biliveldensis
KEGG pathway sbil02030
Organism: Sanguibacter biliveldensis (Prokaryotes > Bacteria > Actinomycetota > Sanguibacter)
The steps and any description are KEGG's general ones. This genome's genes are matched to them by orthology.
Only part of this genome's gene assignments is listed here.
Class: Cellular Processes > Cell motility

Chemotaxis is the process by which cells sense chemical gradients in their environment and then move towards more favorable conditions. In chemotaxis, events at the receptors control autophosphorylation of the CheA histidine kinase, and the phosphohistidine is the substrate for the response regulator CheY, which catalyzes the transfer of the phosphoryl group to a conserved aspartate. The resulting CheY-P can interact with the switch mechanism in the motor. This interaction causes a change in behavior, such as in direction or speed of rotation of flagella.

## Interactions and regulation (reference wiring, genes placed by orthology)
* Key: -> activation, -| inhibition, => induced expression, =| repressed expression, --- binding, -+- dissociation, ..> indirect effect, -/- lost interaction, ... state change.
* SANBI_003044 [cheA] -> SANBI_003036 [cheB] (phosphorylation)
* the complex of fliN + fliG ..> SANBI_003058 [motB]
* Maltose -> SANBI_001351 [malE]

## Genes
* SANBI_003035: protein-glutamate O-methyltransferase CheR [K00575; EC 2.1.1.80]
* fliG (SANBI_003068): flagellar motor switch protein FliG [K02410]
* fliN (SANBI_003055): flagellar motor switch protein FliN [K02417]
* SANBI_003058: OmpA family protein [K02557]
* SANBI_003044: chemotaxis protein CheW [K03407; EC 2.7.13.3]
* SANBI_003036: chemotaxis response regulator protein-glutamate methylesterase [K03412; EC 3.1.1.61, 3.5.1.44]
* SANBI_001351: extracellular solute-binding protein [K10108]
